Organism: Medicago truncatula
Source: MapMan bin assignment (PLAZA 5.0)

Genes assigned to this bin (3):
- Medtr1g106755
- Medtr3g115330
- Medtr5g005130

MapMan bin: Protein biosynthesis > ribosome biogenesis > small ribosomal subunit (SSU) > SSU proteome > component RPS29
Identifier: 17.1.3.1.31
Parent bin: Protein biosynthesis > ribosome biogenesis > small ribosomal subunit (SSU) > SSU proteome
